Organism: Spirodela polyrhiza
Source: MapMan bin assignment (PLAZA 5.0)

Genes assigned to this bin (1):
- Spipo3G0055400

MapMan bin: Photosynthesis > photorespiration > aminotransferase activities > serine-glyoxylate transaminase
Identifier: 1.3.3.2
Parent bin: Photosynthesis > photorespiration > aminotransferase activities
